A KEGG organism pathway
Organism: Nestor notabilis (Kea) (Eukaryotes > Animals > Birds > Psittaciformes)
Derived from the reference map by orthology, which does not show that the pathway is active here.

[Genes]
* FUT8 (104409540): alpha-(1,6)-fucosyltransferase [K00717; EC 2.4.1.68]
* B4GALT1 (104406822): beta-1,4-galactosyltransferase 1 [K07966; EC 2.4.1.22, 2.4.1.90, 2.4.1.38, 2.4.1.-]
* B4GALT2 (104403726): beta-1,4-galactosyltransferase 2 [K07967; EC 2.4.1.22, 2.4.1.90, 2.4.1.38, 2.4.1.-]
* B4GALT3 (104412009): beta-1,4-galactosyltransferase 3 [K07968; EC 2.4.1.90, 2.4.1.38, 2.4.1.-]
* B3GNT2 (104405937): UDP-GlcNAc:betaGal beta-1,3-N-acetylglucosaminyltransferase 2 [K00741; EC 2.4.1.149]
* 104401188: carbohydrate sulfotransferase 5-like [K09671; EC 2.8.2.-]
* B4GALT4 (104412010): beta-1,4-galactosyltransferase 4 [K07969; EC 2.4.1.90, 2.4.1.275, 2.4.1.-]
* B3GNT7 (104405549): UDP-GlcNAc:betaGal beta-1,3-N-acetylglucosaminyltransferase 7 [K09664; EC 2.4.1.-]
* 104403477: LOW QUALITY PROTEIN: carbohydrate sulfotransferase 1-like [K01022; EC 2.8.2.21]
* ST3GAL3 (104403152): CMP-N-acetylneuraminate-beta-1,4-galactoside alpha-2,3-sialyltransferase [K00781; EC 2.4.3.6]
* CHST4 (104410512): carbohydrate sulfotransferase 4 [K04746; EC 2.8.2.-]
* ST3GAL1 (104410944): CMP-N-acetylneuraminate-beta-galactosamide- alpha-2,3-sialyltransferase 1 [K00780; EC 2.4.3.2, 2.4.3.4]
* 104410777: CMP-N-acetylneuraminate-beta-galactosamide- alpha-2,3-sialyltransferase 2 [K03368; EC 2.4.3.2, 2.4.3.4]

Name of this pathway: Glycosaminoglycan biosynthesis - keratan sulfate - Nestor notabilis (Kea)
KEGG pathway nnt00533
Class: Metabolism > Glycan biosynthesis and metabolism
